MapMan bin: DNA damage response > homologous recombination repair (HR) > Smc5-Smc6 complex > NSE2-SMC5-SMC6 subcomplex > component SMC5
Species: Lonicera japonica
Database: MapMan bin assignment (PLAZA 5.0)
Identifier: 14.3.6.1.1
Parent bin: DNA damage response > homologous recombination repair (HR) > Smc5-Smc6 complex > NSE2-SMC5-SMC6 subcomplex

Genes assigned to this bin (2):
- Lj9C640G8
- Lju99A9T21
